Lipid metabolism > sphingolipid biosynthesis > serine C-palmitoyltransferase complex > catalytic subunit LCB1
Miscanthus sinensis, MapMan bin assignment (PLAZA 5.0)

Identifier: 5.4.1.1
Parent bin: Lipid metabolism > sphingolipid biosynthesis > serine C-palmitoyltransferase complex

Genes assigned to this bin (2):
- MisinT257800
- Misin01G414600
